# Secondary metabolism > phenolics biosynthesis > p-coumaroyl-CoA biosynthesis > phenylalanine ammonia lyase activity > substrate adaptor *(SAGL1) of SCF E3 ubiquitin ligase activity

Organism: Solanum tuberosum
Source: MapMan bin assignment (Mercator4 v7, UniTato)

Genes assigned to this bin (2):
- Soltu.DM.01G001530
- Soltu.DM.01G013400

Identifier: 8.2.1.1.3
Parent bin: Secondary metabolism > phenolics biosynthesis > p-coumaroyl-CoA biosynthesis > phenylalanine ammonia lyase activity
